Organism: Streptococcus pneumoniae TIGR4
Source: SPNE170187Cyc 17.0 (computationally predicted pathway/genome database)

Steps:
1. L-lysine + NAD+ + H2O => 2 H+ + (S)-2-amino-6-oxohexanoate + NADH + ammonia (EC 1.4.1.18)
   no enzyme is linked to this step in the database
2. (S)-2-amino-6-oxohexanoate <=> (S)-2,3,4,5-tetrahydropiperidine-2-carboxylate + H2O + H+ (EC 1.2.1.31; spontaneous)

Pathway name: lysine degradation VIII

Identifier: PWY-5314
Pathway class: Lysine Degradation
Evidence: computational
